Coenzyme metabolism > iron-sulfur cluster assembly machinery > cytosolic CIA system > assembly phase > scaffold protein (NBP35)
Beta vulgaris subsp. vulgaris, MapMan bin assignment (MapMan store resource 534)

Identifier: 7.11.3.1.2
Parent bin: Coenzyme metabolism > iron-sulfur cluster assembly machinery > cytosolic CIA system > assembly phase

Genes assigned to this bin (1):
- bv7_172110_fjoy
